L-threonine degradation via propanoate pathway in Staphylococcus argensis

Class: Amino-acid degradation. Proteins placed by automatic annotation (unreviewed entries).

Sub-pathway: propanoate from L-threonine
Step 1 of 4: threonine ammonia-lyase (EC 4.3.1.19). Genes: CD039_10495 (A0A2K4FAW9)
  L-threonine = 2-oxobutanoate + NH4(+) [RHEA:22108]
